# Protein homeostasis > ubiquitin-proteasome system > membrane-associated protein degradation > chloroplast-associated protein degradation (CHLORAD) > E3 ubiquitin protein ligase (SP1)

Organism: Eragrostis curvula
Source: MapMan bin assignment (PLAZA 5.0)

Genes assigned to this bin (1):
- EJB05_10805

Identifier: 19.2.4.3.1
Parent bin: Protein homeostasis > ubiquitin-proteasome system > membrane-associated protein degradation > chloroplast-associated protein degradation (CHLORAD)
